(R)-mevalonate biosynthesis in Cladophialophora immunda

Class: Metabolic intermediate biosynthesis. Proteins placed by automatic annotation (unreviewed entries).

Sub-pathway: (R)-mevalonate from acetyl-CoA
Step 3 of 3: hydroxymethylglutaryl-CoA reductase (NADPH) (EC 1.1.1.34). Genes: PV07_02423 (A0A0D2AZH8)
  (R)-mevalonate + 2 NADP(+) + CoA = (3S)-3-hydroxy-3-methylglutaryl-CoA + 2 NADPH + 2 H(+) [RHEA:15989]
